Quorum sensing - Helicobacter hepaticus
KEGG pathway hhe02024
Organism: Helicobacter hepaticus (Prokaryotes > Bacteria > Campylobacterota > Helicobacter)
The steps and any description are KEGG's general ones. This genome's genes are matched to them by orthology.
Class: Cellular Processes > Cellular community - prokaryotes

[Interactions and regulation (reference wiring, genes placed by orthology)]
ygaG is linked to R-THMF (relation type not given).

[Genes]
ribA (HH_0044): GTP cyclohydrolase II [K01497; EC 3.5.4.25]
aroF (HH_1557): phospho-2-dehydro-3-deoxyheptonate aldolase [K01626; EC 2.5.1.54]
trpE_2 (HH_0315): Anthranilate synthases component I [K01657; EC 4.1.3.27]
secA (HH_0317): preprotein translocase subunit SecA [K03070; EC 7.4.2.8]
secE (HH_0367): preprotein translocase [K03073]
secG (HH_0440): membrane protein SecG involved in protein secretion [K03075]
secY (HH_1397): preprotein translocase [K03076]
ffh (HH_0940): signal recognition particle protein [K03106; EC 3.6.5.4]
ftsY (HH_0590): signal recognition particle-docking GTPase FtsY [K03110]
HH_1646: conserved hypothetical protein [K03210]
HH_0112: conserved hypothetical membrane protein [K03217]
ygaG (HH_0176): LuxS protein involved in autoinducer AI2 synthesis [K07173; EC 4.4.1.21]
ribD (HH_0838): riboflavin biosynthesis protein RibD [K11752; EC 3.5.4.26, 1.1.1.193]
HH_1859: outer membrane protein, multidrug efflux system [K18139]
